Proline degradation in Haloarcula marismortui ATCC 43049

Genome GCF_000011085.1 (Euryarchaeota); 2 of 2 orthologous groups present.

- AdhE, Succinate-semialdehyde dehydrogenase (COG1012; EC 1.2.1.16): RR_RS03855 (WP_011222737.1, 503 aa), RR_RS04910 (WP_004962982.1, 508 aa), RR_RS12780 (WP_011223961.1, 489 aa), RR_RS15055 (WP_007189435.1, 507 aa), RR_RS15765 (WP_011224341.1, 499 aa), RR_RS17500 (WP_011224578.1, 481 aa), RR_RS20150 (WP_049939208.1, 510 aa), RR_RS20170 (WP_011225028.1, 506 aa), RR_RS20645 (WP_011224940.1, 453 aa), RR_RS20750 (WP_011224924.1, 483 aa)
  (1) succinate semialdehyde + NADP(+) + H2O = succinate + NADPH + 2 H(+). (2) succinate semialdehyde + NAD(+) + H2O = succinate + NADH + 2 H(+)
- PutA, Proline dehydrogenase (COG0506; EC 1.5.5.2): RR_RS15045 (WP_011224249.1, 278 aa)
  L-proline + a quinone = (S)-1-pyrroline-5-carboxylate + a quinol + H(+)
